Mureine biosynthesis in Desulfolithobacter dissulfuricans GF1

Genome GCF_025998535.1 (Thermodesulfobacteriota); 11 of 11 orthologous groups present.

- MurA, UDP-N-acetylglucosamine enolpyruvyl transferase (COG0766; EC 2.5.1.7): GF1_RS06545 (WP_267928823.1, 427 aa)
- MurB, UDP-N-acetylmuramate dehydrogenase (COG0812; 1.3.1.98): GF1_RS10175 (WP_267926441.1, 311 aa)
- MurC, UDP-N-acetylmuramate-alanine ligase (COG0773; EC 6.3.2.8): GF1_RS03090 (WP_267928160.1, 482 aa), GF1_RS10180 (WP_267926442.1, 459 aa)
- MurD, UDP-N-acetylmuramoylalanine-D-glutamate ligase (COG0771; EC 6.3.2.9): GF1_RS10195 (WP_267926445.1, 473 aa)
- MurE, UDP-N-acetylmuramyl tripeptide synthase (COG0769; EC 6.3.2.13): GF1_RS10205 (WP_267926447.1, 1030 aa)
- MurF, UDP-N-acetylmuramyl pentapeptide synthase (COG0770; EC 6.3.2.10): GF1_RS10205 (WP_267926447.1, 1030 aa)
- Rfe, UDP-N-acetylmuramyl pentapeptide phosphotransferase/UDP-N-acetylglucosamine-1-phosphate transferase (COG0472; EC 2.7.8.13): GF1_RS10200 (WP_267926446.1, 359 aa), GF1_RS10420 (WP_267926491.1, 336 aa), GF1_RS10430 (WP_267926493.1, 566 aa)
- MurG, UDP-N-acetylglucosamine:LPS N-acetylglucosamine transferase (COG0707; EC 2.4.1.227): GF1_RS09205 (WP_267926240.1, 600 aa), GF1_RS10185 (WP_267926443.1, 365 aa)
- MurI, Glutamate racemase (COG0796; EC 5.1.1.3): GF1_RS10940 (WP_267926586.1, 262 aa)
- DdlA, D-alanine-D-alanine ligase (COG1181; EC 6.3.2.4): GF1_RS00815 (WP_267929090.1, 313 aa)
- Alr, Alanine racemase (COG0787; EC 5.1.1.1): GF1_RS03995 (WP_267928328.1, 376 aa)
